A KEGG organism pathway
Organism: Fusobacterium canifelinum (Prokaryotes > Bacteria > Fusobacteriota > Fusobacterium)
Genes are placed on KEGG's reference pathway by orthology. The organism may not use every step.

Reaction sequence 1
Step 1: alpha-D-Glucose => alpha-D-Glucose 6-phosphate. ATP + alpha-D-Glucose <=> ADP + alpha-D-Glucose 6-phosphate (R01786, EC 2.7.1.2). Catalysed by glucokinase: I6I83_05710.
Step 2: alpha-D-Glucose 6-phosphate <=> D-Fructose 6-phosphate (R13199, EC 5.3.1.9). Catalysed by glucose-6-phosphate isomerase: I6I83_00645.
Step 3: D-Fructose 6-phosphate => D-Fructose 1,6-bisphosphate. ATP + D-Fructose 6-phosphate <=> ADP + D-Fructose 1,6-bisphosphate (R00756, EC 2.7.1.11). Catalysed by 6-phosphofructokinase 1: pfkA (I6I83_09650).
Step 4: D-Fructose 1,6-bisphosphate <=> Glycerone phosphate + D-Glyceraldehyde 3-phosphate (R01068, EC 4.1.2.13). Catalysed by fructose-bisphosphate aldolase, class I: I6I83_04495.
Step 5: Glycerone phosphate <=> D-Glyceraldehyde 3-phosphate. D-Glyceraldehyde 3-phosphate <=> Glycerone phosphate (R01015, EC 5.3.1.1). Catalysed by triosephosphate isomerase (TIM): I6I83_09825.
Step 6: D-Glyceraldehyde 3-phosphate <=> 3-Phospho-D-glyceroyl phosphate. D-Glyceraldehyde 3-phosphate + Orthophosphate + NAD+ <=> 3-Phospho-D-glyceroyl phosphate + NADH + H+ (R01061, EC 1.2.1.12). Catalysed by glyceraldehyde 3-phosphate dehydrogenase (phosphorylating): gap (I6I83_08510).
Step 7: 3-Phospho-D-glyceroyl phosphate <=> 3-Phospho-D-glycerate. ATP + 3-Phospho-D-glycerate <=> ADP + 3-Phospho-D-glyceroyl phosphate (R01512, EC 2.7.2.3). Catalysed by phosphoglycerate kinase: I6I83_08500.
Step 8: 3-Phospho-D-glycerate <=> 2-Phospho-D-glycerate. 2-Phospho-D-glycerate <=> 3-Phospho-D-glycerate (R01518, EC 5.4.2.11). Catalysed by 2,3-bisphosphoglycerate-dependent phosphoglycerate mutase: gpmA (I6I83_07990).
Step 9: 2-Phospho-D-glycerate <=> Phosphoenolpyruvate. 2-Phospho-D-glycerate <=> Phosphoenolpyruvate + H2O (R00658, EC 4.2.1.11). Catalysed by enolase 1/2/3: eno (I6I83_02120).
Step 10: Phosphoenolpyruvate => Pyruvate. ATP + Pyruvate <=> ADP + Phosphoenolpyruvate (R00200, EC 2.7.1.40). Catalysed by pyruvate kinase: pykF (I6I83_02115).

Reaction sequence 2
Step 1: Oxaloacetate => Phosphoenolpyruvate. ATP + Oxaloacetate <=> ADP + Phosphoenolpyruvate + CO2 (R00341, EC 4.1.1.49). Catalysed by phosphoenolpyruvate carboxykinase (ATP): pckA (I6I83_05990).
Step 2: Phosphoenolpyruvate <=> 2-Phospho-D-glycerate. Reaction R00658 (eno), as in step 9 of reaction sequence 1.
Step 3: 2-Phospho-D-glycerate <=> 3-Phospho-D-glycerate. Reaction R01518 (gpmA), as in step 8 of reaction sequence 1.
Step 4: 3-Phospho-D-glycerate <=> 3-Phospho-D-glyceroyl phosphate. Reaction R01512 (I6I83_08500), as in step 7 of reaction sequence 1.
Step 5: 3-Phospho-D-glyceroyl phosphate <=> D-Glyceraldehyde 3-phosphate. Reaction R01061 (gap), as in step 6 of reaction sequence 1.
Step 6: D-Glyceraldehyde 3-phosphate <=> Glycerone phosphate. Reaction R01015 (I6I83_09825), as in step 5 of reaction sequence 1.
Step 7: Glycerone phosphate + D-Glyceraldehyde 3-phosphate <=> D-Fructose 1,6-bisphosphate. Reaction R01068 (I6I83_04495), as in step 4 of reaction sequence 1.
Step 8: D-Fructose 1,6-bisphosphate => D-Fructose 6-phosphate. D-Fructose 1,6-bisphosphate + H2O <=> D-Fructose 6-phosphate + Orthophosphate (R00762, EC 3.1.3.11). Catalysed by fructose-1,6-bisphosphatase II: glpX (I6I83_05785); fructose-1,6-bisphosphatase III: I6I83_07635.

Further reactions
Pyruvate <=> Acetyl-CoA. 2 Reduced ferredoxin + Acetyl-CoA + CO2 + 2 H+ <=> 2 Oxidized ferredoxin + Pyruvate + CoA (R01196, EC 1.2.7.1). Catalysed by pyruvate-ferredoxin/flavodoxin oxidoreductase: nifJ (I6I83_05680), nifJ (I6I83_10160).
alpha-D-Glucose <=> beta-D-Glucose (R01602, EC 5.1.3.3). Catalysed by aldose 1-epimerase: I6I83_02330.
beta-D-Glucose => beta-D-Glucose 6-phosphate. ATP + beta-D-Glucose <=> ADP + beta-D-Glucose 6-phosphate (R01600, EC 2.7.1.2). Catalysed by glucokinase: I6I83_05710.
alpha-D-Glucose 6-phosphate <=> beta-D-Glucose 6-phosphate (R02739, EC 5.3.1.9). Catalysed by glucose-6-phosphate isomerase: I6I83_00645.
alpha-D-Glucose 6-phosphate <=> beta-D-Fructose 6-phosphate (R02740, EC 5.3.1.9). Catalysed by glucose-6-phosphate isomerase: I6I83_00645.
Pyruvate <=> Phosphoenolpyruvate. ATP + Pyruvate + Orthophosphate <=> AMP + Phosphoenolpyruvate + Diphosphate (R00206, EC 2.7.9.1). Catalysed by pyruvate, orthophosphate dikinase: I6I83_07640.
Acetaldehyde <=> Acetate. Acetaldehyde + NAD+ + H2O <=> Acetate + NADH + H+ (R00710, EC 1.2.1.3). Catalysed by aldehyde dehydrogenase (NAD+): I6I83_09450.
(S)-Lactate <=> Pyruvate. (S)-Lactate + NAD+ <=> Pyruvate + NADH + H+ (R00703, EC 1.1.1.27). Catalysed by L-lactate dehydrogenase: I6I83_05685.
D-Glucose 1-phosphate <=> alpha-D-Glucose 6-phosphate (R00959, EC 5.4.2.2). Catalysed by phosphoglucomutase: I6I83_08950.
D-Glucose => alpha-D-Glucose 6-phosphate. Protein N(pi)-phospho-L-histidine + D-Glucose <=> Protein histidine + alpha-D-Glucose 6-phosphate (R02738, EC 2.7.1.199). Catalysed by sugar PTS system EIIA component: I6I83_07110.
Salicin => Salicin 6-phosphate. Protein N(pi)-phospho-L-histidine + Salicin <=> Protein histidine + Salicin 6-phosphate (R04394, EC 2.7.1.-). Catalysed by sugar PTS system EIIA component: I6I83_07110.
Arbutin => Arbutin 6-phosphate. Protein N(pi)-phospho-L-histidine + Arbutin <=> Protein histidine + Arbutin 6-phosphate (R05132, EC 2.7.1.-). Catalysed by sugar PTS system EIIA component: I6I83_07110.

The pathway described above: Glycolysis / Gluconeogenesis - Fusobacterium canifelinum
KEGG pathway fci00010
Class: Metabolism > Carbohydrate metabolism

Modules complete in this genome
Glycolysis, core module involving three-carbon compounds (M00002)
Gluconeogenesis, oxaloacetate => fructose-6P (M00003)
Glycolysis (Embden-Meyerhof pathway), glucose => pyruvate (M00001)
Pyruvate oxidation, pyruvate => acetyl-CoA (M00307)
